NAD(+) biosynthesis in Halorubrum trapanicum

Class: Cofactor biosynthesis. Proteins placed by automatic annotation (unreviewed entries).

Sub-pathway: NAD(+) from deamido-NAD(+) (ammonia route)
Step 1 of 1: NAD(+) synthase (EC 6.3.1.5). Genes: J2744_000489 (A0A8J7R4K1), nadE (J2744_002491, A0A8J7ULZ2)
  deamido-NAD(+) + NH4(+) + ATP = AMP + diphosphate + NAD(+) + H(+) [RHEA:21188]

Sub-pathway: NAD(+) from nicotinamide D-ribonucleotide
Step 1 of 1: nicotinamide-nucleotide adenylyltransferase (EC 2.7.7.1). Genes: J2744_001558 (A0A8J7UL43)
  beta-nicotinamide D-ribonucleotide + ATP + H(+) = diphosphate + NAD(+) [RHEA:21360]

Sub-pathway: quinolinate from L-kynurenine
Step 2 of 3: kynureninase (EC 3.7.1.3). Genes: J2744_001315 (A0A8J7UM08)
  L-kynurenine + H2O = anthranilate + L-alanine + H(+) [RHEA:16813]
  3-hydroxy-L-kynurenine + H2O = 3-hydroxyanthranilate + L-alanine + H(+) [RHEA:25143]

Not placed at a step:
Other members. Genes: J2744_001071 (A0A8J7R6Q5)
